# Phytohormone action > salicylic acid > transport > salicylic acid transporter (EDS5)

Organism: Chara braunii
Source: MapMan bin assignment (PLAZA 5.0)

Genes assigned to this bin (1):
- CBR_g3327

Identifier: 11.8.4.1
Parent bin: Phytohormone action > salicylic acid > transport
